Organism: Pan paniscus
Source: Rat Genome Database Pathway Ontology annotations
Evidence codes: ISO sequence orthology

Genes annotated directly (54):
- CACNA1D (calcium voltage-gated channel subunit alpha1 D): ISO PMID:21746798
- SLC24A1 (solute carrier family 24 member 1): ISO PMID:17716241
- SLC24A5 (solute carrier family 24 member 5): ISO PMID:17716241
- ORAI2 (ORAI calcium release-activated calcium modulator 2): ISO PMID:22914293
- SLC24A2 (solute carrier family 24 member 2): ISO PMID:17716241
- CNGA4 (cyclic nucleotide gated channel subunit alpha 4): ISO PMID:12087135
- CACNA1B (calcium voltage-gated channel subunit alpha1 B): ISO PMID:21746798
- TPCN2 (two pore segment channel 2): ISO PMID:20018950
- LOC100987781 (calcium release-activated calcium channel protein 1): ISO PMID:22914293
- ATP2B3 (ATPase plasma membrane Ca2+ transporting 3): ISO PMID:19789383
- ATP2A3 (ATPase sarcoplasmic/endoplasmic reticulum Ca2+ transporting 3): ISO PMID:19789383
- SLC24A4 (solute carrier family 24 member 4): ISO PMID:17716241
- SLC8A3 (solute carrier family 8 member A3): ISO PMID:17716241
- CACNA1F (calcium voltage-gated channel subunit alpha1 F): ISO PMID:21746798
- STIM2 (stromal interaction molecule 2): ISO PMID:22914293
- CACNA1E (calcium voltage-gated channel subunit alpha1 E): ISO PMID:21746798
- CNGA2 (cyclic nucleotide gated channel subunit alpha 2): ISO PMID:12087135
- SLC8A1 (solute carrier family 8 member A1): ISO PMID:17716241
- RYR2 (ryanodine receptor 2): ISO PMID:20961976
- CNGA1 (cyclic nucleotide gated channel subunit alpha 1): ISO PMID:12087135
- ATP2A2 (ATPase sarcoplasmic/endoplasmic reticulum Ca2+ transporting 2): ISO PMID:19789383
- CACNA1H (calcium voltage-gated channel subunit alpha1 H): ISO PMID:21746798
- TPCN1 (two pore segment channel 1): ISO PMID:20018950
- MCU (mitochondrial calcium uniporter): ISO PMID:22850819
- CACNB4 (calcium voltage-gated channel auxiliary subunit beta 4): ISO PMID:21746798
- RYR1 (ryanodine receptor 1): ISO PMID:20961976
- SLC8B1 (solute carrier family 8 member B1): ISO PMID:22850819
- CACNA1I (calcium voltage-gated channel subunit alpha1 I): ISO PMID:21746798
- CACNA1C (calcium voltage-gated channel subunit alpha1 C): ISO PMID:21746798
- ITPR1 (inositol 1,4,5-trisphosphate receptor type 1): ISO PMID:19133301
- ATP2A1 (ATPase sarcoplasmic/endoplasmic reticulum Ca2+ transporting 1): ISO PMID:19789383
- CNGB1 (cyclic nucleotide gated channel subunit beta 1): ISO PMID:12087135
- ORAI3 (ORAI calcium release-activated calcium modulator 3): ISO PMID:22914293
- CNGA3 (cyclic nucleotide gated channel subunit alpha 3): ISO PMID:12087135
- CACNA1G (calcium voltage-gated channel subunit alpha1 G): ISO PMID:21746798
- CACNB3 (calcium voltage-gated channel auxiliary subunit beta 3): ISO PMID:21746798
- CACNB2 (calcium voltage-gated channel auxiliary subunit beta 2): ISO PMID:21746798
- ATP2B2 (ATPase plasma membrane Ca2+ transporting 2): ISO PMID:19789383
- STIM1 (stromal interaction molecule 1): ISO PMID:22914293
- SLC24A3 (solute carrier family 24 member 3): ISO PMID:17716241
- ATP2C1 (ATPase secretory pathway Ca2+ transporting 1): ISO PMID:19789383
- ATP2C2 (ATPase secretory pathway Ca2+ transporting 2): ISO PMID:19789383
- ITPR3 (inositol 1,4,5-trisphosphate receptor type 3): ISO PMID:19133301
- ATP2B1 (ATPase plasma membrane Ca2+ transporting 1): ISO PMID:19789383
- ITPR2 (inositol 1,4,5-trisphosphate receptor type 2): ISO PMID:19133301
- ATP2B4 (ATPase plasma membrane Ca2+ transporting 4): ISO PMID:19789383
- MCOLN1 (mucolipin TRP cation channel 1): ISO PMID:20716668
- SLC8A2 (solute carrier family 8 member A2): ISO PMID:17716241
- CNGB3 (cyclic nucleotide gated channel subunit beta 3): ISO PMID:12087135
- CACNA1A (calcium voltage-gated channel subunit alpha1 A): ISO PMID:21746798
- CACNB1 (calcium voltage-gated channel auxiliary subunit beta 1): ISO PMID:21746798
- LOC100990398 (transient receptor potential cation channel subfamily V member 6): ISO PMID:20716668
- RYR3 (ryanodine receptor 3): ISO PMID:20961976
- CACNA1S (calcium voltage-gated channel subunit alpha1 S): ISO PMID:21746798

Pathway: calcium transport pathway
Calcium is pumped into organelles or out of the cell by pumps and exchangers to maintain the low calcium concentration necessary for cell viability. Many type of channels, some calcium-selective, others of lower selectivity or calcium-permeant, allow for the flow of calcium from external sources or internal stores into the cell to initiate many signaling events. The movement of calcium ions, which controls and maintains the calcium gradient, and calcium signaling, which the gradient promotes, are inextricably connected in the fabric of calcium homeostasis.
Identifier: PW:0001139
Parent terms: is a metal ion transport pathway; part of calcium homeostasis pathway
